One subsystem of Gut microbiome atlas model msp_0641, a genome-scale metabolic model of unclassified Ruminococcaceae (metagenomic species pangenome msp_0641): 16 reactions.
The model file names no subsystems; reactions are grouped by the subsystem or pathway that their identifiers have in BiGG, VMH, KEGG or MetaCyc, so a group may be only a fragment of its pathway.

reaction | equation | compartment | EC | gene rule | PMID
Hexosaminidase | H2O + Chitobiose => 2 N-Acetyl-D-glucosamine | cytosol | 3.2.1.52 | - | -
CTP:N-acylneuraminate cytidylyltransferase | CTP + Neu5Ac => PPi + CMP-N-acetylneuraminate | cytosol | 2.7.7.43 | - | -
D-Glucosamine 1-phosphate 1,6-phosphomutase | D-Glucosamine1-phosphate <=> D-Glucosamine phosphate | cytosol | 5.4.2.10, 5.4.2.2 | - | -
D-Glucosamine-6-phosphate ketol-isomerase(deaminating) | H2O + D-Glucosamine phosphate <=> NH3 + D-fructose-6-phosphate | cytosol | 3.5.99.6 | - | -
CTP:N-acylneuraminate cytidylyltransferase | CTP + NeuNGc => PPi + CMP-NeuNGc | cytosol | 2.7.7.43 | - | -
Acetyl-CoA:D-glucosamine-1-phosphate N-acetyltransferase | Acetyl-CoA + D-Glucosamine1-phosphate => CoA + H+ + N-Acetyl-D-glucosamine1-phosphate | cytosol | 2.3.1.157, 2.3.1.4 | - | -
UTP:N-acetyl-alpha-D-glucosamine-1-phosphate uridylyltransferase | UTP + N-Acetyl-D-glucosamine1-phosphate <=> PPi + UDP-N-acetylglucosamine | cytosol | 2.7.7.23 | - | -
UDP-N-acetyl-D-glucosamine 2-epimerase | UDP-N-acetylglucosamine <=> UDP-N-acetyl-D-mannosamine | cytosol | 5.1.3.14 | - | -
rxn01953 | H2O + UDP-N-acetyl-D-mannosamine => UDP + N-Acetyl-D-mannosamine | cytosol | 3.1.4.-, 5.1.3.14 | - | -
UDP-N-acetyl-D-glucosamine:NAD+ 6-oxidoreductase | H2O + 2 NAD + UDP-N-acetylglucosamine => 2 NADH + 3 H+ + UDP-N-acetyl-D-glucosaminouronate | cytosol | 1.1.1.136 | - | -
Phosphoenolpyruvate:UDP-N-acetyl-D-glucosamine | UDP-N-acetylglucosamine + Phosphoenolpyruvate <=> Phosphate + H+ + UDP-N-acetylglucosamine enolpyruvate | cytosol | 2.5.1.7 | - | -
UDP-N-acetylmuramate:NADP+ oxidoreductase | NADH + H+ + UDP-N-acetylglucosamine enolpyruvate => NAD + UDP-MurNAc | cytosol | 1.1.1.158 | - | -
UDP-N-acetylmuramate:NADP+ oxidoreductase | NADPH + H+ + UDP-N-acetylglucosamine enolpyruvate => NADP + UDP-MurNAc | cytosol | 1.1.1.158 | - | -
rxn07474 | 2-Oxoglutarate + UDP-L-Ara4N => L-Glutamate + UDP-L-Ara4O | cytosol | 2.6.1.- | - | -
N-acetylmuramate 6-phosphate hydrolase | H2O + MurNAc 6-phosphate => D-Lactate + N-Acetyl-D-glucosamine 6-phosphate | cytosol | 4.2.1.126 | - | -
N-Acetyl-D-glucosamine-6-phosphate amidohydrolase | H2O + N-Acetyl-D-glucosamine 6-phosphate => Acetate + D-Glucosamine phosphate | cytosol | 3.5.1.25 | - | -

Subsystem: Amino sugar and nucleotide sugar metabolism